A KEGG organism pathway
Organism: Dictyoglomus thermophilum (Prokaryotes > Bacteria > Dictyoglomota > Dictyoglomus)
Derived from the reference map by orthology, which does not show that the pathway is active here.

Genes
DICTH_1097: 5,10-methenyltetrahydrofolate synthetase [K01934; EC 6.3.3.2]
glyA (DICTH_0652): serine hydroxymethyltransferase [K00600; EC 2.1.2.1]
DICTH_1778: 5-methyltetrahydrofolate-homocysteine methyltransferase [K00548; EC 2.1.1.13]

The pathway described above: Folate transport and metabolism - Dictyoglomus thermophilum
KEGG pathway dth04981
Class: Organismal Systems > Digestive system
